D-erythroascorbate biosynthesis in Fusarium sporotrichioides

Class: Cofactor biosynthesis. Proteins placed by automatic annotation (unreviewed entries).

Sub-pathway: dehydro-D-arabinono-1,4-lactone from D-arabinose
Step 2 of 2: D-arabinono-1,4-lactone oxidase (EC 1.1.3.37). Genes: FSPOR_5543 (A0A395S6M2)
  D-arabinono-1,4-lactone + O2 = dehydro-D-arabinono-1,4-lactone + H2O2 + H(+) [RHEA:23756]

Not placed at a step:
Other members. Genes: FSPOR_6830 (A0A395S0Z1)
